One subsystem of Paraburkholderia_fungorum_MAG_07_testmultiplegenomes (TheMEMOLab/SalmonMicrobialGenomeAtlas_SMGA), a genome-scale metabolic model of Paraburkholderia fungorum: 16 reactions and 59 genes.
The model file names no subsystems; reactions are grouped by the subsystem or pathway that their identifiers have in BiGG, VMH, KEGG or MetaCyc, so a group may be only a fragment of its pathway.

1. acetaldehyde NAD plus oxidoreductase CoA acetylating, EC 1.2.1.10
   NAD+ + CoA + Acetaldehyde <-> H+ + NADH + Acetyl-CoA  (cytosol)
   Genes: Paraburkholderia_fungorum_MAG_07__testmultiplegenomes.RAST.CDS.3831 or Paraburkholderia_fungorum_MAG_07__testmultiplegenomes.RAST.CDS.2119 or Paraburkholderia_fungorum_MAG_07__testmultiplegenomes.RAST.CDS.5440 or Paraburkholderia_fungorum_MAG_07__testmultiplegenomes.RAST.CDS.1780 or Paraburkholderia_fungorum_MAG_07__testmultiplegenomes.RAST.CDS.2418 or Paraburkholderia_fungorum_MAG_07__testmultiplegenomes.RAST.CDS.416 or Paraburkholderia_fungorum_MAG_07__testmultiplegenomes.RAST.CDS.3486 or Paraburkholderia_fungorum_MAG_07__testmultiplegenomes.RAST.CDS.8757 or Paraburkholderia_fungorum_MAG_07__testmultiplegenomes.RAST.CDS.7236 or Paraburkholderia_fungorum_MAG_07__testmultiplegenomes.RAST.CDS.1341

2. Succinyl CoA acetyl CoA C acyltransferase, EC 2.3.1.-, 2.3.1.16, 2.3.1.174
   5 H+ + Acetyl-CoA + Succinyl-CoA -> CoA + 3-Oxoadipyl-CoA  (cytosol)
   Genes: Paraburkholderia_fungorum_MAG_07__testmultiplegenomes.RAST.CDS.6203 or Paraburkholderia_fungorum_MAG_07__testmultiplegenomes.RAST.CDS.1123

3. S 3 hydroxyacyl CoA NAD plus oxidoreductase, EC 1.1.1.157, 1.1.1.35
   4 H+ + NAD+ + (3S)-3-Hydroxyadipyl-CoA <-> NADH + 3-Oxoadipyl-CoA  (cytosol)
   Genes: Paraburkholderia_fungorum_MAG_07__testmultiplegenomes.RAST.CDS.8137 or Paraburkholderia_fungorum_MAG_07__testmultiplegenomes.RAST.CDS.9393 or Paraburkholderia_fungorum_MAG_07__testmultiplegenomes.RAST.CDS.368 or Paraburkholderia_fungorum_MAG_07__testmultiplegenomes.RAST.CDS.1543 or Paraburkholderia_fungorum_MAG_07__testmultiplegenomes.RAST.CDS.1378 or Paraburkholderia_fungorum_MAG_07__testmultiplegenomes.RAST.CDS.7270 or Paraburkholderia_fungorum_MAG_07__testmultiplegenomes.RAST.CDS.4301

4. R09839, EC 2.3.1.16
   CoA + (5Z)-7-carboxy-3-oxohept-5-enoyl-CoA <-> Acetyl-CoA + 5-Carboxy-2-pentenoyl-CoA  (cytosol)
   Genes: Paraburkholderia_fungorum_MAG_07__testmultiplegenomes.RAST.CDS.6203 or Paraburkholderia_fungorum_MAG_07__testmultiplegenomes.RAST.CDS.6202

5. 3S 3 hydroxyacyl CoA hydro lyase, EC 4.2.1.17
   H2O + 5-Carboxy-2-pentenoyl-CoA <-> H+ + (3S)-3-Hydroxyadipyl-CoA  (cytosol)
   Genes: Paraburkholderia_fungorum_MAG_07__testmultiplegenomes.RAST.CDS.6205

6. L Phenylalanine 2 oxoglutarate aminotransferase, EC 2.6.1.1, 2.6.1.5, 2.6.1.57
   2-Oxoglutarate + L-Phenylalanine <-> L-Glutamate + Phenylpyruvate  (cytosol)
   Genes: Paraburkholderia_fungorum_MAG_07__testmultiplegenomes.RAST.CDS.807 or (Paraburkholderia_fungorum_MAG_07__testmultiplegenomes.RAST.CDS.807 or Paraburkholderia_fungorum_MAG_07__testmultiplegenomes.RAST.CDS.740) or ((Paraburkholderia_fungorum_MAG_07__testmultiplegenomes.RAST.CDS.6132 or Paraburkholderia_fungorum_MAG_07__testmultiplegenomes.RAST.CDS.5762) and Paraburkholderia_fungorum_MAG_07__testmultiplegenomes.RAST.CDS.9302) or (Paraburkholderia_fungorum_MAG_07__testmultiplegenomes.RAST.CDS.4402 or Paraburkholderia_fungorum_MAG_07__testmultiplegenomes.RAST.CDS.5185 or Paraburkholderia_fungorum_MAG_07__testmultiplegenomes.RAST.CDS.3502 or Paraburkholderia_fungorum_MAG_07__testmultiplegenomes.RAST.CDS.1014 or Paraburkholderia_fungorum_MAG_07__testmultiplegenomes.RAST.CDS.5666 or Paraburkholderia_fungorum_MAG_07__testmultiplegenomes.RAST.CDS.8135 or Paraburkholderia_fungorum_MAG_07__testmultiplegenomes.RAST.CDS.243 or Paraburkholderia_fungorum_MAG_07__testmultiplegenomes.RAST.CDS.4003 or Paraburkholderia_fungorum_MAG_07__testmultiplegenomes.RAST.CDS.3666 or Paraburkholderia_fungorum_MAG_07__testmultiplegenomes.RAST.CDS.702 or Paraburkholderia_fungorum_MAG_07__testmultiplegenomes.RAST.CDS.4847 or Paraburkholderia_fungorum_MAG_07__testmultiplegenomes.RAST.CDS.3446 or Paraburkholderia_fungorum_MAG_07__testmultiplegenomes.RAST.CDS.807)

7. Phenylpyruvate oxygen oxidoreductase hydroxylating decarboxylating, EC 1.13.11.27
   O2 + Phenylpyruvate -> CO2 + 2-Hydroxyphenylacetate  (cytosol)
   Genes: Paraburkholderia_fungorum_MAG_07__testmultiplegenomes.RAST.CDS.3027 or Paraburkholderia_fungorum_MAG_07__testmultiplegenomes.RAST.CDS.2396 or Paraburkholderia_fungorum_MAG_07__testmultiplegenomes.RAST.CDS.9132

8. 4 hydroxy 2 oxopentanoate pyruvate lyase acetaldehyde forming, EC 4.1.3.39
   Pyruvate + Acetaldehyde <-> 4-Hydroxy-2-oxopentanoate  (cytosol)
   Genes: Paraburkholderia_fungorum_MAG_07__testmultiplegenomes.RAST.CDS.8534 or Paraburkholderia_fungorum_MAG_07__testmultiplegenomes.RAST.CDS.8454

9. L Phenylalanine tetrahydrobiopterin oxygen oxidoreductase 4 hydroxylating, EC 1.14.16.1
   O2 + L-Phenylalanine + Tetrahydrobiopterin -> H2O + L-Tyrosine + 6,7-Dihydrobiopterin  (cytosol)
   Genes: Paraburkholderia_fungorum_MAG_07__testmultiplegenomes.RAST.CDS.850

10. Phenylacetaldehyde NAD plus oxidoreductase, EC 1.2.1.39, 1.2.1.5
   H2O + NAD+ + Phenylacetaldehyde <-> H+ + NADH + Phenylacetic acid  (cytosol)
   Genes: Paraburkholderia_fungorum_MAG_07__testmultiplegenomes.RAST.CDS.3625

11. Phenylacetate CoA ligase, EC 6.2.1.30
   ATP + CoA + Phenylacetic acid -> 2 H+ + Diphosphate + AMP + Phenylacetyl-CoA  (cytosol)
   Genes: Paraburkholderia_fungorum_MAG_07__testmultiplegenomes.RAST.CDS.1366 or Paraburkholderia_fungorum_MAG_07__testmultiplegenomes.RAST.CDS.6200 or Paraburkholderia_fungorum_MAG_07__testmultiplegenomes.RAST.CDS.1370

12. phenylacetyl CoA oxygen oxidoreductase 1 2 epoxidizing, EC 1.14.13.149
   H+ + O2 + NADPH + Phenylacetyl-CoA -> H2O + NADP+ + 2-(1,2-Epoxy-1,2-dihydrophenyl)acetyl-CoA  (cytosol)
   Genes: Paraburkholderia_fungorum_MAG_07__testmultiplegenomes.RAST.CDS.3022 or Paraburkholderia_fungorum_MAG_07__testmultiplegenomes.RAST.CDS.3018 or Paraburkholderia_fungorum_MAG_07__testmultiplegenomes.RAST.CDS.3020 or Paraburkholderia_fungorum_MAG_07__testmultiplegenomes.RAST.CDS.3019 or Paraburkholderia_fungorum_MAG_07__testmultiplegenomes.RAST.CDS.3021

13. 2 phenylacetamide amidohydrolase, EC 3.5.1.4
   H2O + H+ + 2 Phenylacetamide <-> Ammonium + Phenylacetic acid  (cytosol)
   Genes: Paraburkholderia_fungorum_MAG_07__testmultiplegenomes.RAST.CDS.4026 or Paraburkholderia_fungorum_MAG_07__testmultiplegenomes.RAST.CDS.9066

14. 2 Hydroxy 6 oxonona 2 4 diene 1 9 dioate succinylhydrolase, EC 3.7.1.-, 3.7.1.14
   H2O + 2-Hydroxy-6-oxonona-2,4-diene-1,9-dioate -> H+ + Succinate + 2-Oxopent-4-enoate  (cytosol)
   Genes: Paraburkholderia_fungorum_MAG_07__testmultiplegenomes.RAST.CDS.1340

15. R02601, EC 4.2.1.80
   H2O + 2-Oxopent-4-enoate -> 4-Hydroxy-2-oxopentanoate  (cytosol)
   Genes: Paraburkholderia_fungorum_MAG_07__testmultiplegenomes.RAST.CDS.8536 or Paraburkholderia_fungorum_MAG_07__testmultiplegenomes.RAST.CDS.1840 or Paraburkholderia_fungorum_MAG_07__testmultiplegenomes.RAST.CDS.9329

16. R06789, EC 3.7.1.-, 3.7.1.14
   H2O + 2-hydroxy-6-ketononatrienedioate -> H+ + Fumarate + 2-Oxopent-4-enoate  (cytosol)
   Genes: Paraburkholderia_fungorum_MAG_07__testmultiplegenomes.RAST.CDS.1340

Subsystem: Phenylalanine metabolism